Organism: Fraxinus excelsior (European ash)

Inferred computationally, by protein orthology, from the curated rice pathway; names of forms and residue numbers follow that pathway's proteins.

Steps:

1. chlorophyll a+diphosphate->chlorophyllide a+phytyl-PP
Inputs: chlorophyll a + PPi
Outputs: chlorophyllide a + phytyl-PP
Takes place in: plastid stroma
Where:
  phytyl-PP = (E)-3,7,11,15-tetramethylhexadec-2-en-1-yl diphosphate

Name of the pathway: Chlorophyll cycle
Plant Reactome R-FEX-1119320; GO: chlorophyll cycle (GO:0033354)

Part of: Cofactor biosyntheses